Organism: Candidatus Thiomargarita nelsonii. Proteins placed by automatic annotation (unreviewed entries).

Sub-pathway: ADP-L-glycero-beta-D-manno-heptose from D-glycero-beta-D-manno-heptose 7-phosphate
Step 1 of 4: D-glycero-beta-D-manno-heptose-7-phosphate kinase (EC 2.7.1.167); D-glycero-beta-D-manno-heptose 1-phosphate adenylyltransferase (EC 2.7.7.70). Genes: hldE (PN36_07165, A0A0A6P7B7)
  D-glycero-beta-D-manno-heptose 7-phosphate + ATP = D-glycero-beta-D-manno-heptose 1,7-bisphosphate + ADP + H(+) [RHEA:27473]
  D-glycero-beta-D-manno-heptose 1-phosphate + ATP + H(+) = ADP-D-glycero-beta-D-manno-heptose + diphosphate [RHEA:27465]

Pathway: ADP-L-glycero-beta-D-manno-heptose biosynthesis (nucleotide-sugar biosynthesis) in Candidatus Thiomargarita nelsonii.
